Biosynthesis of various plant secondary metabolites - Punctularia strigosozonata
KEGG pathway psq00999
Organism: Punctularia strigosozonata (Eukaryotes > Fungi > Basidiomycetes > Agaricomycetes)
Derived from the reference map by orthology, which does not show that the pathway is active here.
Class: Metabolism > Biosynthesis of other secondary metabolites

Reactions:
  L-Methionine => S-Adenosyl-L-methionine. Orthophosphate + Diphosphate + S-Adenosyl-L-methionine <=> ATP + L-Methionine + H2O (R00177, EC 2.5.1.6). Catalysed by S-adenosylmethionine synthetase: PUNSTDRAFT_70710, PUNSTDRAFT_143909.
  cis-beta-D-Glucosyl-2-hydroxycinnamate => cis-2-Hydroxycinnamate. cis-beta-D-Glucosyl-2-hydroxycinnamate + H2O <=> cis-2-Hydroxycinnamate + D-Glucose (R04998, EC 3.2.1.21). Catalysed by beta-glucosidase: PUNSTDRAFT_140591, PUNSTDRAFT_140602, PUNSTDRAFT_117279, PUNSTDRAFT_126780, PUNSTDRAFT_122866, PUNSTDRAFT_84618, PUNSTDRAFT_121061, PUNSTDRAFT_143918, PUNSTDRAFT_154781, PUNSTDRAFT_120347, PUNSTDRAFT_136224.
  3-Dehydroshikimate => 3,5-Dehydroshikimate. 3-Dehydroshikimate + NADP+ <=> 3,5-Dehydroshikimate + NADPH + H+ (R12885, EC 1.1.1.25). Catalysed by pentafunctional AROM polypeptide: PUNSTDRAFT_91763.
